Protein homeostasis > proteolysis > metallopeptidase activities > M48 families > zinc metalloprotease (STE24)
Brassica oleracea, MapMan bin assignment (PLAZA 5.0)

Identifier: 19.4.5.5.2
Parent bin: Protein homeostasis > proteolysis > metallopeptidase activities > M48 families

Genes assigned to this bin (2):
- BolC3t16172H
- BolC9t53000H
